Phenylalanine metabolism in Acinetobacter tandoii DSM 14970 CIP 107469
Subsystem of EMBL GEMs Acinetobacter tandoii DSM 14970 CIP 107469, a genome-scale metabolic model of Acinetobacter tandoii DSM 14970 CIP 107469. It holds 3 reactions and 6 genes.
The model file names no subsystems; reactions are grouped by the subsystem or pathway that their identifiers have in BiGG, VMH, KEGG or MetaCyc, so a group may be only a fragment of its pathway.

- H2 + O2 + Phenylacetyl-CoA → 1,2-Dihydroxy-1,2-dihydrophenylacetyl-CoA in the cytosol. Phenylacetyl-CoA oxygenase/reductase, encoded by WP_016167094.1 and WP_016167095.1 and WP_016167096.1 and paaB and WP_016167098.1.
- H+ + L-Phenylalanine → CO2 + Phenethylamine in the cytosol. L-Phenylalanine carboxy-lyase (EC 4.1.1.53), no gene assigned.
- H2O + O2 + Phenethylamine → Hydrogen peroxide + Ammonium + Phenylacetaldehyde in the cytosol. Phenethylamine oxidase (EC 1.4.3.6), encoded by WP_016165827.1.

Genes: WP_016165827.1, WP_016167094.1, WP_016167095.1, WP_016167096.1, paaB, WP_016167098.1